Pathway: Nucleotide excision repair - Apodemus sylvaticus (European woodmouse)
KEGG pathway asyl03420
Organism: Apodemus sylvaticus (European woodmouse) (Eukaryotes > Animals > Mammals > Rodents)
The steps and any description are KEGG's general ones. This genome's genes are matched to them by orthology.
Class: Genetic Information Processing > Replication and repair

Nucleotide excision repair (NER) is a mechanism to recognize and repair bulky DNA damage caused by compounds, environmental carcinogens, and exposure to UV-light. In humans hereditary defects in the NER pathway are linked to at least three diseases: xeroderma pigmentosum (XP), Cockayne syndrome (CS), and trichothiodystrophy (TTD). The repair of damaged DNA involves at least 30 polypeptides within two different sub-pathways of NER known as transcription-coupled repair (TCR-NER) and global genome repair (GGR-NER). TCR refers to the expedited repair of lesions located in the actively transcribed strand of genes by RNA polymerase II (RNAP II). In GGR-NER the first step of damage recognition involves XPC-hHR23B complex together with XPE complex (in prokaryotes, uvrAB complex). The following steps of GGR-NER and TCR-NER are similar.

Genes
  Cdk7 (127666749): cyclin-dependent kinase 7 [K02202; EC 2.7.11.22, 2.7.11.23]
  Pole (127672392): DNA polymerase epsilon subunit 1 [K02324; EC 2.7.7.7]
  Pole2 (127687285): DNA polymerase epsilon subunit 2 [K02325; EC 2.7.7.7]
  Pole3 (127680856): (RefSeq) DNA polymerase epsilon subunit 3 [K02326; EC 2.7.7.7]
  Pold1 (127669922): DNA polymerase delta subunit 1 [K02327; EC 2.7.7.7]
  Pold2 (127696067): DNA polymerase delta subunit 2 [K02328]
  Polr2a (127693304): DNA-directed RNA polymerase II subunit RPB1 [K03006; EC 2.7.7.6]
  Polr2l (127693982): DNA-directed RNA polymerases I, II, and III subunit RPABC5 [K03007]
  Polr2j (127672418): DNA-directed RNA polymerase II subunit RPB11 [K03008]
  Polr2b (127696000): DNA-directed RNA polymerase II subunit RPB2 [K03010; EC 2.7.7.6]
  Polr2c (127671772): DNA-directed RNA polymerase II subunit RPB3 [K03011]
  Polr2d (127664207): DNA-directed RNA polymerase II subunit RPB4 [K03012]
  Polr2e (127671173): DNA-directed RNA polymerases I, II, and III subunit RPABC1 [K03013]
  Polr2f (127667904): DNA-directed RNA polymerases I, II, and III subunit RPABC2 [K03014]
  127665659: DNA-directed RNA polymerase II subunit RPB7 [K03015]
  Polr2g (127690955): DNA-directed RNA polymerase II subunit RPB7 [K03015]
  Polr2h (127665586): DNA-directed RNA polymerases I, II, and III subunit RPABC3 [K03016]
  Polr2i (127671764): DNA-directed RNA polymerase II subunit RPB9 [K03017]
  Gtf2h1 (127668594): transcription initiation factor TFIIH subunit 1 [K03141]
  Gtf2h2c (127666610): transcription initiation factor TFIIH subunit 2 [K03142]
  Gtf2h3 (127673143): transcription initiation factor TFIIH subunit 3 [K03143]
  Gtf2h4 (127669451): transcription initiation factor TFIIH subunit 4 [K03144]
  Pold3 (127665247): DNA polymerase delta subunit 3 [K03504]
  Pold4 (127692880): DNA polymerase delta subunit 4 [K03505]
  Pole4 (127678810): DNA polymerase epsilon subunit 4 [K03506; EC 2.7.7.7]
  127664965: E3 ubiquitin-protein ligase RBX1 [K03868; EC 2.3.2.32]
  Rbx1 (127667888): E3 ubiquitin-protein ligase RBX1 [K03868; EC 2.3.2.32]
  Pcna (127685954): proliferating cell nuclear antigen [K04802]
  Ccnh (127667030): cyclin H [K06634]
  Rpa1 (127693635): replication factor A1 [K07466]
  Ddb2 (127685611): DNA damage-binding protein 2 [K10140]
  Ercc8 (127667069): DNA excision repair protein ERCC-8 [K10570]
  Cul4a (127668692): (RefSeq) cullin-4A isoform X1 [K10609]
  Cul4b (127675677): (RefSeq) cullin-4B isoform X1 [K10609]
  Ddb1 (127690496): DNA damage-binding protein 1 [K10610]
  Rpa2 (127681397): replication factor A2 [K10739]
  Rpa3 (127678356): replication factor A3 [K10740]
  Lig1 (127674964): DNA ligase 1 [K10747; EC 6.5.1.1, 6.5.1.6, 6.5.1.7]
  Rfc1 (127696672): replication factor C subunit 1 [K10754]
  Rfc4 (127665599): (RefSeq) replication factor C subunit 4 [K10755]
  Rfc2 (127673350): (RefSeq) replication factor C subunit 2 isoform X1 [K10755]
  Rfc5 (127672533): (RefSeq) replication factor C subunit 5 isoform X1 [K10756]
  Rfc3 (127672910): (RefSeq) replication factor C subunit 3 [K10756]
  Xpc (127678958): xeroderma pigmentosum group C-complementing protein [K10838]
  Rad23a (127672165): UV excision repair protein RAD23 [K10839]
  Rad23b (127680810): UV excision repair protein RAD23 [K10839]
  Cetn2 (127675440): (RefSeq) centrin-2 [K10840]
  Ercc6 (127690602): (RefSeq) DNA excision repair protein ERCC-6 isoform X1 [K10841]
  Mnat1 (127687245): CDK-activating kinase assembly factor MAT1 [K10842]
  Ercc3 (127664197): DNA excision repair protein ERCC-3 [K10843; EC 5.6.2.4]
  Ercc2 (127675548): (RefSeq) general transcription and DNA repair factor IIH helicase subunit XPD [K10844; EC 5.6.2.3]
  Gtf2h5 (127674033): TFIIH basal transcription factor complex TTD-A subunit [K10845]
  Ercc5 (127692989): DNA excision repair protein ERCC-5 [K10846]
  Xpa (127680764): DNA-repair protein complementing XP-A cells [K10847]
  Ercc4 (127693822): DNA excision repair protein ERCC-4 [K10848; EC 3.1.-.-]
  Ercc1 (127675610): DNA excision repair protein ERCC-1 [K10849]
  Polr2m (127688843): DNA-directed RNA polymerase II subunit GRINL1A [K21987]
  Uvssa (127696031): UV-stimulated scaffold protein A [K23720]
